Organism: Solanum lycopersicum
Source: TomatoCyc table of 20230103 (computationally predicted pathway/genome database)

Steps:
1. geranyl diphosphate + 7 3-methylbut-3-en-1-yl diphosphate => all-trans-nonaprenyl diphosphate + 7 diphosphate (EC 2.5.1.84)
   enzyme: solanesyl diphosphate synthase, encoded by Solyc07g061990.3

Genes (1): SppS

The pathway described above is: nonaprenyl diphosphate biosynthesis I

Identifier: PWY-5805
Synonyms: solanesyl diphosphate biosynthesis; solanesyl pyrophosphate biosynthesis
Pathway class: All-trans Polyprenyl Diphosphate Biosynthesis
Part of: superpathway of plastoquinol biosynthesis
Linked pathways: all-trans-nonaprenyl diphosphate -> demethylmenaquinol-9 biosynthesis; all-trans-nonaprenyl diphosphate -> demethylmenaquinol-9 biosynthesis
Evidence in the reference record: experimental

Summary (from the reference record of this pathway):
Summary from MetaCyc: Isoprenoids are among the most diverse and widely distributed natural compounds. They include both essential products (sterols, quinones, prenylated proteins, chlorophylls) and secondary metabolites (plant terpenoids and hormones) [PMID 15024605]. In this pathway geranyl diphosphate and multiple units of isopentenyl diphosphate (IPP) undergo a series of polymerizations to form a polyisoprenoid chain of nine units, known as all-trans-nonaprenyl diphosphate or solanesyl diphosphate. The sequential addition of isoprenyl units to geranyl diphosphate is performed by polyprenyl diphosphate synthase enzymes such as the Rhodobacter capsulatus enzyme solanesyl diphosphate synthase. Isoprenoid units are added to a maximal length that is determined by the specific enzyme. Most organisms generate polyprenyl chains of predominantly one length. Once completed, the polyprenyl chain is incorporated into other molecules, such as quinones. On the other hand, the enzyme that attaches the polyprenyl chain to the quinone precursor molecule does not have a preference towards a particular length. Thus, the length of the polyprenyl chain in the mature quinone molecule is determined by the predominant polyprenyl diphosphate synthase enzyme of the organism. Quinones with nine isoprenyl units in the side chains are very common. They are the predominant form of plastoquinones, found in green plants and cyanobacteria, and are the major quinones in some large Gram-negative and Gram-positive genera, including the Pseudomonads and the Streptococci. For a review detailing the distribution of polyprenyl chain length in different bacteria, see [PMID 7022156]. Nine-isoprenyl quinones are also found in many animals, including the rat.
